Glutathione metabolism in Xanthomonas populi

Class: Sulfur metabolism. Proteins placed by automatic annotation (unreviewed entries).

Member: gamma-glutamyltransferase (EC 2.3.2.2); glutathione gamma-glutamate hydrolase (EC 3.4.19.13). Genes: ggt (XpopCFBP1817_02785, A0A2S7F151)
  an N-terminal (5-L-glutamyl)-[peptide] + an alpha-amino acid = 5-L-glutamyl amino acid + an N-terminal L-alpha-aminoacyl-[peptide] [RHEA:23904]
  glutathione + H2O = L-cysteinylglycine + L-glutamate [RHEA:28807]
  an S-substituted glutathione + H2O = an S-substituted L-cysteinylglycine + L-glutamate [RHEA:59468]
Member: gamma-glutamyltransferase (EC 2.3.2.2); glutathione gamma-glutamate hydrolase (EC 3.4.19.13). Genes: ggt (XpopCFBP1817_02730, A0A2S7F2E2)
  an N-terminal (5-L-glutamyl)-[peptide] + an alpha-amino acid = 5-L-glutamyl amino acid + an N-terminal L-alpha-aminoacyl-[peptide] [RHEA:23904]
  an S-substituted glutathione + H2O = an S-substituted L-cysteinylglycine + L-glutamate [RHEA:59468]
  glutathione + H2O = L-cysteinylglycine + L-glutamate [RHEA:28807]
